PlantSEED subsystem: Heme and Siroheme biosynthesis

Organism: Manihot esculenta. PlantSEED functional roles with their genes and reactions; genes were assigned by protein similarity to curated Arabidopsis enzymes.

Sirohydrochlorin ferrochelatase (EC 4.99.1.4)
  genes: cassava4.1_017772m
  2 H+ + Siroheme <=> Sirohydrochlorin + Fe+2
Ferrochelatase, protoheme ferro-lyase (EC 4.99.1.1)
  genes: cassava4.1_006456m, cassava4.1_007874m
  Protoporphyrin + Fe+2 <=> Heme + 2 H+
Heme O synthase, protoheme IX farnesyltransferase (EC 2.5.1.-) COX10-CtaB
  genes: cassava4.1_007923m
  H2O + Heme + Farnesyldiphosphate <=> PPi + hemeO
Uroporphyrinogen III decarboxylase (EC 4.1.1.37)
  genes: cassava4.1_008519m, cassava4.1_009378m, cassava4.1_018044m
  4 H+ + UroporphyrinogenIII => 4 CO2 + CoproporphyrinogenIII
Coproporphyrinogen III oxidase, aerobic (EC 1.3.3.3)
  genes: cassava4.1_009000m
  O2 + 2 H+ + CoproporphyrinogenIII => 2 H2O + 2 CO2 + ProtoporphyrinogenIX
Protoporphyrinogen IX oxidase, aerobic, HemY (EC 1.3.3.4)
  genes: cassava4.1_005844m, cassava4.1_004987m
  3 O2 + 2 ProtoporphyrinogenIX <=> 6 H2O + 2 Protoporphyrin
Uroporphyrinogen-III methyltransferase (EC 2.1.1.107)
  genes: cassava4.1_010226m, cassava4.1_028676m
  S-Adenosyl-L-methionine + Precorrin 1 <=> S-Adenosyl-homocysteine + Precorrin 2
  S-Adenosyl-L-methionine + UroporphyrinogenIII <=> S-Adenosyl-homocysteine + H+ + Precorrin 1

Class: Cofactors

MetaCyc pathways covered: heme b biosynthesis I (aerobic)